Organism: Triticum aestivum
Source: MapMan bin assignment (PLAZA 5.0)

Genes assigned to this bin (4):
- LOC123164265 (uncharacterized LOC123164265)
- LOC123150393 (eukaryotic translation initiation factor 5B-like)
- LOC123156807 (uncharacterized LOC123156807)
- TraesCS5A03G0421200

MapMan bin: RNA biosynthesis > RNA polymerase I-dependent transcription > transcription termination factor (TTF1)
Identifier: 15.2.6
Parent bin: RNA biosynthesis > RNA polymerase I-dependent transcription
